Organism: Homo sapiens

Components:
1. MICAL2 ([F-actin]-monooxygenase MICAL2, UniProt O94851)
2. ARHGAP29 (Rho GTPase-activating protein 29, UniProt Q52LW3)
3. JPH3 (Junctophilin-3, UniProt Q8WXH2)
4. GCC1 (GRIP and coiled-coil domain-containing protein 1, UniProt Q96CN9)
5. JPH4 (Junctophilin-4, UniProt Q96JJ6)
6. MYO10 (Unconventional myosin-X, UniProt Q9HD67)

hu.MAP: huMAP3_03461.1
Evidence: machine learning method evidence used in automatic assertion (ECO:0008004)

Complex: Predicted complex ARHGAP29-GCC1-JPH3-JPH4 and others
Complex Portal accession: CPX-22171